Alanine and Aspartate Metabolism in Silicibacter lacuscaerulensis ITI 1157
Subsystem of EMBL GEMs Silicibacter lacuscaerulensis ITI 1157, a genome-scale metabolic model of Silicibacter lacuscaerulensis ITI 1157. It holds 4 reactions and 9 genes.
The model file names no subsystems; reactions are grouped by the subsystem or pathway that their identifiers have in BiGG, VMH, KEGG or MetaCyc, so a group may be only a fragment of its pathway.

1. Alanine racemase, EC 5.1.1.1
   L-Alanine <-> D-Alanine  (cytosol)
   Genes: WP_005982798.1

2. L-aspartate oxidase, EC 1.4.3.2
   L-Aspartate + H2O + O2 -> Hydrogen peroxide + Ammonium + Oxaloacetate  (cytosol)
   Genes: WP_040633102.1

3. Aspartate transaminase, EC 2.6.1.1
   2-Oxoglutarate + L-Aspartate <-> L-Glutamate + Oxaloacetate  (cytosol)
   Genes: WP_005979441.1 or WP_005981286.1 or WP_005982090.1 or WP_005982555.1 or WP_005982959.1 or WP_005982972.1

4. E L-alanine-alpha-keto acid aminotransferase, EC 2.6.1.12
   L-Alanine + Oxaloacetate <-> L-Aspartate + Pyruvate  (cytosol)
   Genes: WP_005982269.1